Coenzyme A biosynthesis in Azoarcus olearius

Class: Cofactor biosynthesis. Proteins placed by automatic annotation (unreviewed entries).

Sub-pathway: CoA from (R)-pantothenate
Step 3 of 5: phosphopantothenoylcysteine decarboxylase (EC 4.1.1.36); phosphopantothenate--cysteine ligase (CTP) (EC 6.3.2.5). Genes: dfp (azo1138, A1K4K0)
  N-[(R)-4-phosphopantothenoyl]-L-cysteine + H(+) = (R)-4'-phosphopantetheine + CO2 [RHEA:16793]
  (R)-4'-phosphopantothenate + L-cysteine + CTP = N-[(R)-4-phosphopantothenoyl]-L-cysteine + CMP + diphosphate + H(+) [RHEA:19397]
Step 5 of 5: dephospho-CoA kinase (EC 2.7.1.24). Genes: coaE (azo0731, A1K3E3)
  3'-dephospho-CoA + ATP = ADP + CoA + H(+) [RHEA:18245]
